Proteasomal Pup-dependent pathway in Bifidobacterium aemilianum

Class: Protein degradation. Proteins placed by automatic annotation (unreviewed entries).

Other members. Genes: CRD60_00710 (A0A366KBC6)
